Organism: Arabidopsis halleri
Source: AhalleriCyc enzyme list, placed on PMN pathways by enzyme name (computationally predicted pathway/genome database)

Steps:
1. 2-oxoglutarate + a [2-oxoglutarate dehydrogenase E2 protein] N6-lipoyl-L-lysine + H+ => a [2-oxoglutarate dehydrogenase E2 protein] N6-S-succinyldihydrolipoyl-L-lysine + CO2 (EC 1.2.4.2)
   enzyme: 2-oxoglutarate decarboxylase, encoded by Ah8G33560, Ah5G25790
   follows step 3
2. coenzyme A + a [2-oxoglutarate dehydrogenase E2 protein] N6-S-succinyldihydrolipoyl-L-lysine => succinyl-CoA + a [2-oxoglutarate dehydrogenase E2 protein] N6-dihydrolipoyl-L-lysine (EC 2.3.1.61)
   enzyme: dihydrolipoyltranssuccinylase, encoded by Ah7G13990, Ah8G20530
3. a [2-oxoglutarate dehydrogenase E2 protein] N6-dihydrolipoyl-L-lysine + NAD+ => a [2-oxoglutarate dehydrogenase E2 protein] N6-lipoyl-L-lysine + NADH + H+ (EC 1.8.1.4)
   no enzyme is linked to this step in the database

Genes (4): Ah8G33560, Ah5G25790, Ah7G13990, Ah8G20530

The pathway described above is: 2-oxoglutarate decarboxylation to succinyl-CoA

Identifier: PWY-5084
Synonyms: 2-oxoglutarate dehydrogenase complex; 2-ketoglutarate dehydrogenase complex; 2-oxoglutarate dehydrogenase system; 2-ketoglutarate dehydrogenase system; α-ketoglutarate dehydrogenase system
Pathway class: Respiration
Evidence in the reference record: experimental

Summary (from the reference record of this pathway):
General Information: 2-oxo acid dehydrogenase complexes convert 2-oxo acids to the corresponding acyl-CoA derivatives and produce NADH and CO2 in an irreversible reaction. Five members of this family are known at present, including the pyruvate decarboxylase complex (PDHC, see pyruvate decarboxylation to acetyl CoA), the α-ketoglutarate dehydrogenase complex (OGDHC; this pathway) and the glycine decarboxylase complex (GDHC; see photorespiration). They all function at strategic points in (usually aerobic) catabolic pathways and are subject to stringent control [PMID 9655933]. With the exception of GDHC, the 2-oxo acid dehydrogenase complexes share a common structure. They consist of three main components, namely a 2-oxo acid dehydrogenase (E1), a dihydrolipoamide acyltransferase (E2), and dihydrolipoamide dehydrogenase (E3). In mitochondria, the E1 component is a heterodimer composed of two subunits. E1, which contains a thiamin diphosphate cofactor, catalyzes the binding of the 2-oxo acid to the lipoyl group of E2, which then transfers an acyl group (the nature of the acyl group depends on the particular enzyme) to coenzyme A, forming an acyl-CoA, while reducing the lipoyl group to dihydrolipoyl. E3 then transfers the protons to NAD+, forming NADH and restoring the dihydrolipoyllysine group back to lipoyllysine. The pathway illustrated here presents the reactions catalyzed by the α-ketoglutarate dehydrogenase complex, a key enzyme of the TCA cycle II (plants and fungi). These reactions are summarized by the general reaction 2-oxoglutarate + coenzyme A + NAD+ → succinyl-CoA + CO2 + NADH.
